RNA processing > RNA modification > thiolation > CTU1-URM1 pathway > mercaptopyruvate sulfurtransferase (MST/RDH)
Arabidopsis thaliana, MapMan bin assignment (PLAZA 5.0)

Identifier: 16.5.5.1.1
Parent bin: RNA processing > RNA modification > thiolation > CTU1-URM1 pathway

Genes assigned to this bin (2):
- MST1 (mercaptopyruvate sulfurtransferase 1)
- RDH2 (rhodanese homologue 2)
